# Cell wall organisation > cellulose > cellulose synthase complex (CSC) > CSC trafficking > regulatory protein (SHOU4)

Organism: Oryza alta
Source: MapMan bin assignment (PLAZA 5.0)

Genes assigned to this bin (4):
- GWHGAZTO031312
- GWHGAZTO047269
- GWHGAZTO081005
- GWHGAZTO093971

Identifier: 21.1.1.3.1
Parent bin: Cell wall organisation > cellulose > cellulose synthase complex (CSC) > CSC trafficking
